One subsystem of EMBL GEMs Streptomyces radiopugnans CGMCC 4 3519, a genome-scale metabolic model of Streptomyces radiopugnans CGMCC 4 3519: 27 reactions and 21 genes.
The model file names no subsystems; reactions are grouped by the subsystem or pathway that their identifiers have in BiGG, VMH, KEGG or MetaCyc, so a group may be only a fragment of its pathway.

- Arsenate + 2 Reduced glutathione -> Arsenite + Oxidized glutathione + H2O in the cytosol. Arsenate reductase (EC 1.20.4.1), encoded by WP_093655042.1.
- Calcium [cytosol] + Sodium [periplasm] <-> Sodium [cytosol] + Calcium [periplasm]. Calcium / sodium antiporter (1:1), encoded by WP_093656194.1.
- H+ [cytosol] + 2 Chloride [periplasm] -> 2 Chloride [cytosol] + H+ [periplasm]. Chloride transport out via proton antiport (2:1) (periplasm), encoded by WP_093659332.1.
- ATP [cytosol] + Co2+ [cytosol] + H2O [cytosol] -> ADP [cytosol] + H+ [cytosol] + Phosphate [cytosol] + Co2+ [periplasm]. Cobalt (Co+2) ABC transporter (periplasm), encoded by WP_093655880.1.
- Co2+ [cytosol] + H+ [periplasm] -> H+ [cytosol] + Co2+ [periplasm]. Cobalt (Co+2) transport out via proton antiport (periplasm), encoded by WP_093656077.1.
- Enterochelin + 3 H2O -> 3 2,3-dihydroxybenzoylserine + 3 H+ in the cytosol. Enterochelin Esterase (EC 3.1.1), no gene assigned.
- Enterochelin + UDPglucose -> H+ + UDP + Enterobactin monoglycosylated in the cytosol. Glycosyl transferase, encoded by WP_093654323.1.
- UDPglucose + Enterobactin monoglycosylated -> H+ + UDP + Salmochelin-S4 in the cytosol. Glycosyl transferase, encoded by WP_093654323.1.
- Reduced FMN + Methanesulfonate + O2 -> Formaldehyde + FMN + H+ + H2O + Sulfite in the cytosol. FMNH2-dependent monooxygenase (methanesulfonate) (EC 1.14.14.5), encoded by WP_093658340.1.
- ATP [cytosol] + H2O [cytosol] + Fe2+ [periplasm] -> ADP [cytosol] + Fe2+ [cytosol] + H+ [cytosol] + Phosphate [cytosol]. Iron (II) transport via ABC system (periplasm), encoded by WP_093658634.1.
- Enterochelin [periplasm] + H+ [periplasm] -> H+ [cytosol] + Enterochelin [extracellular space]. Enterochelin transport (secretion periplasm), encoded by WP_093658674.1.
- ATP [cytosol] + H2O [cytosol] + Magnesium [periplasm] -> ADP [cytosol] + H+ [cytosol] + Magnesium [cytosol] + Phosphate [cytosol]. Magnesium (Mg+2) ABC transporter (ubtake, periplasm) (EC 3.6.3.2), encoded by WP_093662999.1 or WP_093663457.1.
- Mn2+ [cytosol] + H+ [periplasm] -> H+ [cytosol] + Mn2+ [periplasm]. Manganese (Mn+2) transport out via proton antiport (periplasm), encoded by WP_093656077.1.
- Sodium [cytosol] + 2 H+ [periplasm] -> 2 H+ [cytosol] + Sodium [periplasm]. Sodium proton antiporter (H:NA is 2) (periplasm), encoded by WP_093654304.1.
- Sodium [cytosol] + H+ [periplasm] -> H+ [cytosol] + Sodium [periplasm]. Sodium transport out via proton antiport (cytoplasm to periplasm), encoded by WP_093660771.1.
- Ammonium [periplasm] <-> Ammonium [cytosol]. Ammonia reversible transport (periplasm), spontaneous (no gene).
- H+ [periplasm] + Phosphate [periplasm] <-> H+ [cytosol] + Phosphate [cytosol]. Phosphate reversible transport via symport (periplasm), encoded by WP_093658666.1.
- H+ [periplasm] + Salmochelin-S4 [periplasm] -> H+ [cytosol] + Salmochelin-S4 [extracellular space]. Salmochelin S4 transport secretion periplasm, no gene assigned.
- H+ [periplasm] + Sulfate [periplasm] -> H+ [cytosol] + Sulfate [cytosol]. Sulfate transport in via proton symport (periplasm to cytoplasm), no gene assigned.
- Cadmium [cytosol] + H+ [periplasm] -> H+ [cytosol] + Cadmium [periplasm]. Cadmium (Cd+2) transport out via proton antiport (periplasm), encoded by WP_093656077.1.
- Cadmium [periplasm] -> Cadmium [cytosol]. Cadmium (+2) transport in via permease (no H+), no gene assigned.
- H+ [periplasm] + Potassium [periplasm] -> H+ [cytosol] + Potassium [cytosol]. Potassium transport in via proton symport (periplasm), encoded by WP_093657049.1 or WP_093662723.1.
- Potassium [cytosol] + H+ [periplasm] -> H+ [cytosol] + Potassium [periplasm]. Potassium transport out via proton antiport (periplasm), encoded by WP_093657329.1 or WP_093662028.1.
- Nickel [cytosol] + H+ [periplasm] -> H+ [cytosol] + Nickel [periplasm]. Nickle (Ni+2) transport out via proton antiport (periplasm), encoded by WP_093656077.1.
- ATP [cytosol] + H2O [cytosol] + Nickel [periplasm] -> ADP [cytosol] + H+ [cytosol] + Nickel [cytosol] + Phosphate [cytosol]. Nickel transport via ABC system (uptake, periplasm) (EC 3.6.3.24), encoded by WP_093660830.1 and WP_093660832.1 and WP_093660834.1.
- Zinc [cytosol] + H+ [periplasm] -> H+ [cytosol] + Zinc [periplasm]. Zinc (Zn+2) transport out via proton antiport (periplasm), encoded by WP_093656077.1.
- Zinc [periplasm] -> Zinc [cytosol]. Zinc transport in via permease (no H+), no gene assigned.

Genes: WP_093655042.1, WP_093656194.1, WP_093656077.1, WP_093659332.1, WP_093655880.1, WP_093654323.1, WP_093658340.1, WP_093658634.1, WP_093658674.1, WP_093657049.1, WP_093662723.1, WP_093657329.1, WP_093662028.1, WP_093662999.1, WP_093663457.1, WP_093654304.1, WP_093660771.1, WP_093660830.1, WP_093660832.1, WP_093660834.1, WP_093658666.1

Subsystem: Inorganic Ion Transport and Metabolism